Glycosylphosphatidylinositol-anchor biosynthesis in Corythaixoides concolor

Class: Glycolipid biosynthesis. Proteins placed by automatic annotation (unreviewed entries).

Member: phosphatidylinositol N-acetylglucosaminyltransferase (EC 2.4.1.198). Genes: Piga (CORCON_R14393, A0A7L0FIJ7)
  a 1,2-diacyl-sn-glycero-3-phospho-(1D-myo-inositol) + UDP-N-acetyl-alpha-D-glucosamine = a 6-(N-acetyl-alpha-D-glucosaminyl)-1-(1,2-diacyl-sn-glycero-3-phospho)-1D-myo-inositol + UDP + H(+) [RHEA:14789]
Other members. Genes: Pigk (CORCON_R13805, A0A7L0F165), Pigv (CORCON_R07398, A0A7L0F359), Pigs (CORCON_R07863, A0A7L0F506), Pigw (CORCON_R06072, A0A7L0F531), Pigf (CORCON_R14453, A0A7L0F8N7), Pigx (CORCON_R04904, A0A7L0F9W7), Pigh (CORCON_R12625, A0A7L0FB36), Pign (CORCON_R05413, A0A7L0FF18), Pigp (CORCON_R14202, A0A7L0FGJ0), Pigu (CORCON_R04804, A0A7L0FHE3), Pigc (CORCON_R09799, A0A7L0FIB5), Pigl (CORCON_R09316, A0A7L0FIJ2), Pigm (CORCON_R02745, A0A7L0FNY6), Pigg (CORCON_R13160, A0A7L0FS25), Pigo (CORCON_R05734, A0A7L0G2G7)
